Pathway: Arginine and proline metabolism - Micropterus salmoides (largemouth bass)
KEGG pathway msam00330
Organism: Micropterus salmoides (largemouth bass) (Eukaryotes > Animals > Fishes > other Teleostei)
Genes are placed on KEGG's reference pathway by orthology. The organism may not use every step.
Class: Metabolism > Amino acid metabolism

## Proline metabolism (module M00972, complete in this genome)
Step 1: L-Ornithine <=> L-Glutamate 5-semialdehyde. L-Ornithine + 2-Oxoglutarate <=> L-Glutamate 5-semialdehyde + L-Glutamate (R00667, EC 2.6.1.13). Catalysed by ornithine--oxo-acid transaminase: oat (119915584).
Step 2: L-Glutamate 5-semialdehyde <=> (S)-1-Pyrroline-5-carboxylate. L-Glutamate 5-semialdehyde <=> (S)-1-Pyrroline-5-carboxylate + H2O (R03314). Non-enzymatic.
Step 3: (S)-1-Pyrroline-5-carboxylate <=> L-Proline. L-Proline + NAD+ <=> (S)-1-Pyrroline-5-carboxylate + NADH + H+ (R01248, EC 1.5.1.2). Catalysed by pyrroline-5-carboxylate reductase: pycr1a (119890142), pycr1b (119899543), pycr3 (119900289). Alternatively: L-Proline + NADP+ <=> (S)-1-Pyrroline-5-carboxylate + NADPH + H+ (R01251, EC 1.5.1.2). Catalysed by pyrroline-5-carboxylate reductase: pycr1a, pycr1b, pycr3.
Step 4: L-Proline => (S)-1-Pyrroline-5-carboxylate. L-Proline + Quinone <=> (S)-1-Pyrroline-5-carboxylate + Hydroquinone (R01253, EC 1.5.5.2). Catalysed by proline dehydrogenase: prodhb (119891744), prodha (119914388).

## Creatine pathway (module M00047, complete in this genome)
Step 1: L-Arginine <=> Guanidinoacetate. L-Arginine + Glycine <=> L-Ornithine + Guanidinoacetate (R00565, EC 2.1.4.1). Catalysed by glycine amidinotransferase: gatm (119890800).
Step 2: Guanidinoacetate => Creatine. S-Adenosyl-L-methionine + Guanidinoacetate <=> S-Adenosyl-L-homocysteine + Creatine (R01883, EC 2.1.1.2). Catalysed by guanidinoacetate N-methyltransferase: gamt (119900510).
Step 3: Creatine => Phosphocreatine. ATP + Creatine <=> ADP + Phosphocreatine (R01881, EC 2.7.3.2). Catalysed by creatine kinase: 119887721, 119891962, 119893713, 119909068, 119910978, ckmt2a (119914533); creatine kinase M-type: ckmb (119883138), 119883147, ckma (119895412), zgc:172076 (119899970).
Step 4: Phosphocreatine => Creatinine. Phosphocreatine <=> Creatinine + Orthophosphate (R07420). Non-enzymatic.

## Proline biosynthesis, glutamate => proline (module M00015, complete in this genome)
Step 1: L-Glutamate => L-Glutamyl 5-phosphate. ATP + L-Glutamate <=> ADP + L-Glutamyl 5-phosphate (R00239, EC 2.7.2.11). Catalysed by delta-1-pyrroline-5-carboxylate synthetase: aldh18a1 (119916248), 119917720.
Step 2: L-Glutamyl 5-phosphate => L-Glutamate 5-semialdehyde. L-Glutamate 5-semialdehyde + Orthophosphate + NADP+ <=> L-Glutamyl 5-phosphate + NADPH + H+ (R03313, EC 1.2.1.41). Catalysed by delta-1-pyrroline-5-carboxylate synthetase: aldh18a1, 119917720.
Step 3: L-Glutamate 5-semialdehyde <=> (S)-1-Pyrroline-5-carboxylate. L-Glutamate 5-semialdehyde <=> (S)-1-Pyrroline-5-carboxylate + H2O (R03314). Non-enzymatic.
Step 4: (S)-1-Pyrroline-5-carboxylate <=> L-Proline. Reaction R01251 (pycr1a, pycr1b, pycr3), as in step 3 of module M00972.

## Polyamine biosynthesis, arginine => ornithine => putrescine (module M00134, complete in this genome)
Step 1: L-Arginine => L-Ornithine. L-Arginine + H2O <=> L-Ornithine + Urea (R00551, EC 3.5.3.1). Catalysed by arginase: 119884194, 119884197, arg2 (119910181), 119915880.
Step 2: L-Ornithine => Putrescine. L-Ornithine <=> Putrescine + CO2 (R00670, EC 4.1.1.17). Catalysed by ornithine decarboxylase: 119896469, odc1 (119910275).

## GABA biosynthesis, eukaryotes, putrescine => GABA (module M00135, complete in this genome)
Step 1: Putrescine => N-Acetylputrescine. Reaction R01156. No gene is listed for this step.
Step 2: N-Acetylputrescine => N4-Acetylaminobutanal. N-Acetylputrescine + H2O + Oxygen <=> N4-Acetylaminobutanal + Ammonia + Hydrogen peroxide (R04025, EC 1.4.3.4). Catalysed by monoamine oxidase: maoa (119904600), si:ch211-127i16.2 (119915066).
Step 3: N4-Acetylaminobutanal => 4-Acetamidobutanoate. N4-Acetylaminobutanal + NAD+ + H2O <=> 4-Acetamidobutanoate + NADH + H+ (R05050, EC 1.2.1.3). Catalysed by aldehyde dehydrogenase (NAD+): aldh16a1 (119882602), 119883021, 119883022, aldh3a2b (119895948), 119896906; aldehyde dehydrogenase family 9 member A1: 119901224, aldh9a1b (119902372), 119915248; aldehyde dehydrogenase family 7 member A1: aldh7a1 (119900653).
Step 4: 4-Acetamidobutanoate => 4-Aminobutanoate. Reaction R01987. No gene is listed for this step.

## Polyamine biosynthesis, arginine => agmatine => putrescine => spermidine (module M00133, partly present)
Step 1: L-Arginine => Agmatine. Reaction R00566. No gene is listed for this step.
Step 2: Agmatine => Putrescine. Reaction R01157. No gene is listed for this step.
Step 3: New starting compound: S-Adenosyl-L-methionine => S-Adenosylmethioninamine. S-Adenosyl-L-methionine + H+ <=> S-Adenosylmethioninamine + CO2 (R00178, EC 4.1.1.50). Catalysed by S-adenosylmethionine decarboxylase: amd1 (119903314).
Step 4: S-Adenosylmethioninamine + Putrescine => Spermidine. S-Adenosylmethioninamine + Putrescine <=> 5'-Methylthioadenosine + Spermidine (R01920, EC 2.5.1.16). Catalysed by spermidine synthase: srm (119905866), 119905867.

## Further reactions
* L-Glutamate 5-semialdehyde => L-Glutamate. L-Glutamate 5-semialdehyde + NADP+ + H2O <=> L-Glutamate + NADPH + H+ (R13148, EC 1.2.1.88). Catalysed by 1-pyrroline-5-carboxylate dehydrogenase: aldh4a1 (119885447).
* L-Arginine => N(omega)-Hydroxyarginine. L-Arginine + Oxygen + NADPH + H+ <=> N(omega)-Hydroxyarginine + NADP+ + H2O (R00558, EC 1.14.13.39). Catalysed by nitric-oxide synthase, brain: nos1 (119892185).
* N(omega)-Hydroxyarginine => Nitric oxide. NADPH + 2 N(omega)-Hydroxyarginine + 2 Oxygen + H+ <=> NADP+ + 2 Nitric oxide + 2 L-Citrulline + 2 H2O (R00111, EC 1.14.13.39). Catalysed by nitric-oxide synthase, brain: nos1.
* 4-Guanidinobutanoate <=> 4-Aminobutanoate. 4-Guanidinobutanoate + H2O <=> 4-Aminobutanoate + Urea (R01990, EC 3.5.3.7). Catalysed by taurocyamine/4-guanidinobutanoate/3-guanidinopropanoate hydrolase: agmat (119905161).
* 4-Aminobutanoate => 4-Guanidinobutanoate. L-Arginine + 4-Aminobutanoate <=> L-Ornithine + 4-Guanidinobutanoate (R01989, EC 2.1.4.1). Catalysed by glycine amidinotransferase: gatm.
* 4-Aminobutanoate => Homocarnosine. Homocarnosine + H2O <=> 4-Aminobutanoate + L-Histidine (R01992, EC 3.4.13.18). Catalysed by cytosolic nonspecific dipeptidase: cndp2 (119907110).
* Putrescine => 4-Aminobutyraldehyde. Putrescine + Oxygen + H2O <=> 4-Aminobutyraldehyde + Ammonia + Hydrogen peroxide (R01151, EC 1.4.3.22). Catalysed by diamine oxidase: 119899852, 119899859, 119899864, aoc1 (119906205), 119913472.
* 4-Aminobutyraldehyde => 4-Aminobutanoate. 4-Aminobutyraldehyde + NADP+ + H2O <=> 4-Aminobutanoate + NADPH + H+ (R01986, EC 1.2.1.3). Catalysed by aldehyde dehydrogenase (NAD+): aldh16a1, 119883021, 119883022, aldh3a2b, 119896906; aldehyde dehydrogenase family 9 member A1: 119901224, aldh9a1b, 119915248; aldehyde dehydrogenase family 7 member A1: aldh7a1.
* 4-Aminobutyraldehyde => 4-Aminobutanoate. 4-Aminobutyraldehyde + NAD+ + H2O <=> 4-Aminobutanoate + NADH + H+ (R02549, EC 1.2.1.3). Catalysed by aldehyde dehydrogenase (NAD+): aldh16a1, 119883021, 119883022, aldh3a2b, 119896906; aldehyde dehydrogenase family 9 member A1: 119901224, aldh9a1b, 119915248; aldehyde dehydrogenase family 7 member A1: aldh7a1.
* Putrescine => N-Acetylputrescine. Acetyl-CoA + Putrescine <=> CoA + N-Acetylputrescine (R01154, EC 2.3.1.57). Catalysed by diamine N-acetyltransferase: 119894991, sat2b (119896193), 119896383, si:dkey-19b23.15 (119911737).
* S-Adenosylmethioninamine + Spermidine => Spermine. S-Adenosylmethioninamine + Spermidine <=> 5'-Methylthioadenosine + Spermine (R02869, EC 2.5.1.22). Catalysed by spermine synthase: sms (119895376).
* Spermine => Spermidine. Spermine + Oxygen + H2O <=> Spermidine + 3-Aminopropanal + Hydrogen peroxide (R09076, EC 1.5.3.16). Catalysed by spermine oxidase: smox (119898953).
* L-Glutamate 5-semialdehyde => L-Glutamate. L-Glutamate 5-semialdehyde + NAD+ + H2O <=> L-Glutamate + NADH + H+ (R00245, EC 1.2.1.88). Catalysed by 1-pyrroline-5-carboxylate dehydrogenase: aldh4a1.
* (S)-1-Pyrroline-5-carboxylate => L-Glutamate. (S)-1-Pyrroline-5-carboxylate + NAD+ + 2 H2O <=> L-Glutamate + NADH + H+ (R00707, EC 1.2.1.88). Catalysed by 1-pyrroline-5-carboxylate dehydrogenase: aldh4a1.
* L-Proline => Hydroxyproline. L-Proline + 2-Oxoglutarate + Oxygen <=> Hydroxyproline + Succinate + CO2 (R01252, EC 1.14.11.2). Catalysed by prolyl 4-hydroxylase: p4ha3 (119883064), p4ha2 (119895344), 119901492, 119916068, p4ha1b (119917625).
* Hydroxyproline => L-1-Pyrroline-3-hydroxy-5-carboxylate. Hydroxyproline + Quinone <=> L-1-Pyrroline-3-hydroxy-5-carboxylate + Hydroquinone (R03295, EC 1.5.5.3). Catalysed by hydroxyproline dehydrogenase: prodh2 (119916307).
* L-1-Pyrroline-3-hydroxy-5-carboxylate => Hydroxyproline. Hydroxyproline + NAD+ <=> L-1-Pyrroline-3-hydroxy-5-carboxylate + NADH + H+ (R03291, EC 1.5.1.2). Catalysed by pyrroline-5-carboxylate reductase: pycr1a, pycr1b, pycr3.
* L-1-Pyrroline-3-hydroxy-5-carboxylate => Hydroxyproline. Hydroxyproline + NADP+ <=> L-1-Pyrroline-3-hydroxy-5-carboxylate + NADPH + H+ (R03293, EC 1.5.1.2). Catalysed by pyrroline-5-carboxylate reductase: pycr1a, pycr1b, pycr3.
* L-4-Hydroxyglutamate semialdehyde => L-erythro-4-Hydroxyglutamate. L-erythro-4-Hydroxyglutamate + NADH + H+ <=> L-4-Hydroxyglutamate semialdehyde + NAD+ + H2O (R05051, EC 1.2.1.88). Catalysed by 1-pyrroline-5-carboxylate dehydrogenase: aldh4a1.
* L-erythro-4-Hydroxyglutamate => (4R)-4-Hydroxy-2-oxoglutarate. L-erythro-4-Hydroxyglutamate + 2-Oxoglutarate <=> (4R)-4-Hydroxy-2-oxoglutarate + L-Glutamate (R05052, EC 2.6.1.1). Catalysed by aspartate aminotransferase, cytoplasmic: got1l1 (119891996), 119898188, got1 (119917270); aspartate aminotransferase, mitochondrial: 119890997.
* (4R)-4-Hydroxy-2-oxoglutarate => Glyoxylate + Pyruvate. (4R)-4-Hydroxy-2-oxoglutarate <=> Pyruvate + Glyoxylate (R00471, EC 4.1.3.16). Catalysed by 4-hydroxy-2-oxoglutarate aldolase: hoga1 (119898305).
* L-1-Pyrroline-3-hydroxy-5-carboxylate => L-erythro-4-Hydroxyglutamate. L-1-Pyrroline-3-hydroxy-5-carboxylate + NAD+ + 2 H2O <=> L-erythro-4-Hydroxyglutamate + NADH + H+ (R04444, EC 1.2.1.88). Catalysed by 1-pyrroline-5-carboxylate dehydrogenase: aldh4a1.
* L-1-Pyrroline-3-hydroxy-5-carboxylate => L-erythro-4-Hydroxyglutamate. L-1-Pyrroline-3-hydroxy-5-carboxylate + NADP+ + 2 H2O <=> L-erythro-4-Hydroxyglutamate + NADPH + H+ (R04445, EC 1.2.1.88). Catalysed by 1-pyrroline-5-carboxylate dehydrogenase: aldh4a1.
* D-Proline => 1-Pyrroline-2-carboxylate. D-Proline + Oxygen <=> 1-Pyrroline-2-carboxylate + Hydrogen peroxide (R02894, EC 1.4.3.3). Catalysed by D-amino-acid oxidase: 119891819.
* Peptide => L-Proline. Peptide + H2O <=> L-Proline + Peptide (R00135, EC 3.4.11.5). Catalysed by cytosol aminopeptidase: lap3 (119898814).
* trans-3-Hydroxy-L-proline => 1-Pyrroline-2-carboxylate. trans-3-Hydroxy-L-proline <=> 1-Pyrroline-2-carboxylate + H2O (R04374, EC 4.2.1.77). Catalysed by trans-L-3-hydroxyproline dehydratase: 119908610, 119919384.

## Compounds on the reference map, across all species
Peptide; S-Adenosyl-L-methionine; Pyruvate; L-Glutamate; Glyoxylate; L-Arginine; L-Ornithine; Urea; Putrescine; L-Proline; Agmatine; Sarcosine; p-Coumaroyl-CoA; Creatine; Spermidine; 4-Aminobutanoate; Feruloyl-CoA; 5-Aminopentanoate; N-Carbamoylputrescine; L-Aspartate 4-semialdehyde; Nitric oxide; 4-Aminobutyraldehyde; Guanidinoacetate; Spermine; D-Proline; Creatinine; Homocarnosine; 1,3-Diaminopropane; 4-Guanidinobutanoate; N-Carbamoylsarcosine; 5-Amino-2-oxopentanoic acid; S-Adenosylmethioninamine; Hydroxyproline; L-Glutamate 5-semialdehyde; N-Acetyl-L-glutamate 5-semialdehyde; Nopaline; Phosphocreatine; N-Methylhydantoin; 4-Guanidinobutanal; N-Acetylputrescine; 4-Acetamidobutanoate; 4-Guanidinobutanamide; Phosphoguanidinoacetate; L-Glutamyl 5-phosphate; N2-Succinyl-L-arginine; Norspermidine; N2-Succinyl-L-ornithine; 1-Pyrroline-2-carboxylate; 5-Guanidino-2-oxopentanoate; (S)-1-Pyrroline-5-carboxylate; Octopine; L-1-Pyrroline-3-hydroxy-5-carboxylate; trans-3-Hydroxy-L-proline; N-Succinyl-L-glutamate; N-Succinyl-L-glutamate 5-semialdehyde; N(omega)-Hydroxyarginine; N4-Acetylaminobutanal; L-4-Hydroxyglutamate semialdehyde; L-Arginine phosphate; (4R)-4-Hydroxy-2-oxoglutarate; L-erythro-4-Hydroxyglutamate; Feruloylputrescine; gamma-L-Glutamylputrescine; gamma-Glutamyl-gamma-aminobutyraldehyde; 4-(L-gamma-Glutamylamino)butanoate; Carboxyspermidine; Carboxynorspermidine; p-Coumaroylputrescine; cis-3-Hydroxy-L-proline; N1-(3-Aminopropyl)agmatine; N1-[(S)-3-amino-3-carboxypropyl]agmatine

## Modules complete in this genome
* Polyamine biosynthesis, arginine => ornithine => putrescine (M00134)
* GABA biosynthesis, eukaryotes, putrescine => GABA (M00135)
* Creatine pathway (M00047)
* Proline biosynthesis, glutamate => proline (M00015)
* Proline degradation, proline => glutamate (M00970)
* Proline metabolism (M00972)

## Related pathways
* Citrate cycle (TCA cycle); Arginine biosynthesis; Alanine, aspartate and glutamate metabolism; Glycine, serine and threonine metabolism; Cysteine and methionine metabolism; Lysine degradation; beta-Alanine metabolism; D-Amino acid metabolism; Glutathione metabolism; Glyoxylate and dicarboxylate metabolism; Butanoate metabolism; Pantothenate and CoA biosynthesis
